Streptomycin biosynthesis - Paracoccus yeei
KEGG pathway pye00521
Organism: Paracoccus yeei (Prokaryotes > Bacteria > Alphaproteobacteria > Paracoccus)
Projected from a reference pathway through KEGG orthologs, so not all of it need apply to this organism.
Class: Metabolism > Biosynthesis of other secondary metabolites

Streptomycin is an aminocyclitol-aminoglycoside antibiotic produced by Streptomyces griseus. Streptomycin consists of aminocyclitol (streptidine), 6-deoxyhexose (streptose), and N-methyl-L-glucosamine moieties, which are formed by independent biosynthetic pathways. All of the moieties are derived from D-glucose. The streptidine moiety is synthesized via myo-inositol, which is then oxidized at C-1 and transaminated to give scyllo-inosamine. After phosphorylation, the compound is transamidinated by arginine. The same procedure is repeated at the C-3 position. The streptose moiety is made from D-glucose via a dTDP-glucose pathway. The exact biosynthetic route for the N-methyl-L-glucosamine moiety is unknown, though the biosynthetic gene cluster have been proposed.

dTDP-L-Rha biosynthesis, Glc-1P => dTDP-L-Rha (module M00793, complete in this genome)
Step 1: D-Glucose 1-phosphate => dTDP-glucose. dTTP + D-Glucose 1-phosphate <=> Diphosphate + dTDP-glucose (R02328, EC 2.7.7.24). Catalysed by glucose-1-phosphate thymidylyltransferase: rfbA (A6J80_01300), rfbA (A6J80_22610).
Step 2: dTDP-glucose => dTDP-4-oxo-6-deoxy-D-glucose. dTDP-glucose <=> dTDP-4-oxo-6-deoxy-D-glucose + H2O (R06513, EC 4.2.1.46). Catalysed by dTDP-glucose 4,6-dehydratase: rfbB (A6J80_01290), rfbB (A6J80_22600).
Step 3: dTDP-4-oxo-6-deoxy-D-glucose <=> dTDP-4-dehydro-beta-L-rhamnose (R06514, EC 5.1.3.13). Catalysed by dTDP-4-dehydrorhamnose 3,5-epimerase: rfbC (A6J80_01285), rfbC (A6J80_22595).
Step 4: dTDP-4-dehydro-beta-L-rhamnose => dTDP-L-rhamnose. dTDP-L-rhamnose + NADP+ <=> dTDP-4-dehydro-beta-L-rhamnose + NADPH + H+ (R02777, EC 1.1.1.133). Catalysed by dTDP-4-dehydrorhamnose reductase: rfbD (A6J80_01295), A6J80_22605.

Further reactions
  D-Glucose 1-phosphate <=> D-Glucose 6-phosphate (R08639, EC 5.4.2.2). Catalysed by phosphoglucomutase: A6J80_10480.
  D-Glucose 6-phosphate <=> 1D-myo-Inositol 3-phosphate (R07324, EC 5.5.1.4). Catalysed by myo-inositol-1-phosphate synthase: A6J80_20370.
  1D-myo-Inositol 3-phosphate => myo-Inositol. 1D-myo-Inositol 3-phosphate + H2O <=> myo-Inositol + Orthophosphate (R01187, EC 3.1.3.25). Catalysed by myo-inositol-1(or 4)-monophosphatase: A6J80_10335, A6J80_06690.
  myo-Inositol => 2,4,6/3,5-Pentahydroxycyclohexanone. myo-Inositol + NAD+ <=> 2,4,6/3,5-Pentahydroxycyclohexanone + NADH + H+ (R01183, EC 1.1.1.18). Catalysed by myo-inositol 2-dehydrogenase / D-chiro-inositol 1-dehydrogenase: A6J80_02365.
  D-Glucose => D-Glucose 6-phosphate. ATP + D-Glucose <=> ADP + D-Glucose 6-phosphate (R00299, EC 2.7.1.2). Catalysed by glucokinase: A6J80_10365.

Modules complete in this genome
  dTDP-L-Rha biosynthesis, Glc-1P => dTDP-L-Rha (M00793)
